Path2Models BMID000000140792: Retinol metabolism
Organism: Drosophila sechellia
7 reactions and 25 genes.
The model assigns no subsystems; reactions are grouped by the KEGG pathway of their KEGG reaction, so a group may be only a fragment of its pathway. Arrows are two-way because the pipeline did not curate directions.

reaction | equation | compartment | EC | gene rule | PMID
MNXR4592_i: retinol:NAD+ oxidoreductase | H(+) + NADH(2-) + retinal <-> all-trans-retinol + NAD(+) | intracellular | 1.1.1.1, 1.1.1.105 | Adh or Fdh or Dhrs4 or LOC6613379 or Dsec_GM23287 | -
MNXR7825_i: Acyl-CoA:retinol O-acyltransferase | all-trans-retinol + acyl-CoA <-> CoA + retinyl ester | intracellular | 2.3.1.76 | mdy | -
MNXR5428_i: Palmitoyl-CoA:retinol O-acyltransferase | all-trans-retinol + palmitoyl-CoA <-> CoA + all-trans-retinyl palmitate | intracellular | 2.3.1.76 | mdy | -
MNXR4593_i: retinol: NADP+ oxidoreductase | H(+) + retinal + NADPH <-> all-trans-retinol + NADP(+) | intracellular | 1.1.1.-, 1.1.1.105, 1.1.1.300 | Dhrs4 or Adh or Fdh | -
MNXR4595_i: R08383 | H(+) + 9-cis-retinal + NADPH <-> 9-cis-retinol + NADP(+) | intracellular | 1.1.1.-, 1.1.1.105, 1.1.1.300, 1.1.1.315 | Dhrs4 | -
MNXR12654_i: Palmitoyl-CoA:retinol O-acyltransferase | 11-cis-retinol + palmitoyl-CoA <-> CoA + 11-cis-retinyl palmitate | intracellular | 2.3.1.76 | mdy | -
MNXR56019_i: R02902 | UDP + retinoyl glucuronide <-> retinoate + UDP-alpha-D-glucuronate(3-) | intracellular | 2.4.1.17 | Ugt49B2 or Ugt35D1 or Ugt316A1 or Ugt317A1 or Ugt49C1 or Ugt49B1 or Ugt307A1 or Ugt37C2 or Ugt37D1 or Ugt301D1 or LOC6614593 or Ugt37B1 or Ugt37C1 or Ugt37A1 or Ugt303A1 or Dsec_GM26122 or Ugt35A1 or Ugt35B1 or Ugt35C1 | -

Genes: Adh, Fdh, Dhrs4, LOC6613379, Dsec_GM23287, mdy, Ugt49B2, Ugt35D1, Ugt316A1, Ugt317A1, Ugt49C1, Ugt49B1, Ugt307A1, Ugt37C2, Ugt37D1, Ugt301D1, LOC6614593, Ugt37B1, Ugt37C1, Ugt37A1, Ugt303A1, Dsec_GM26122, Ugt35A1, Ugt35B1, Ugt35C1